DNA damage response > DNA damage sensing and signalling > DNA double-strand break response kinase (ATM)
Miscanthus sinensis, MapMan bin assignment (PLAZA 5.0)

Identifier: 14.1.1
Parent bin: DNA damage response > DNA damage sensing and signalling

Genes assigned to this bin (1):
- Misin05G096700
